Organism: Mesorhizobium zhangyense. Proteins placed by automatic annotation (unreviewed entries).

Member: anhydro-N-acetylmuramic acid kinase (EC 2.7.1.170). Genes: anmK (G6N74_00920, A0A7C9R4I8)
  1,6-anhydro-N-acetyl-beta-muramate + ATP + H2O = N-acetyl-D-muramate 6-phosphate + ADP + H(+) [RHEA:24952]

Pathway: 1,6-anhydro-N-acetylmuramate degradation (amino-sugar metabolism) in Mesorhizobium zhangyense.
